Organism: Poecile atricapillus. Proteins placed by automatic annotation (unreviewed entries).

Member: tetrahydrofolate synthase (EC 6.3.2.17). Genes: Fpgs (POEATR_R14262, A0A7K7QRS1)
  (6S)-5,6,7,8-tetrahydrofolyl-(gamma-L-Glu)(n) + L-glutamate + ATP = (6S)-5,6,7,8-tetrahydrofolyl-(gamma-L-Glu)(n+1) + ADP + phosphate + H(+) [RHEA:10580]

Pathway: tetrahydrofolylpolyglutamate biosynthesis (cofactor biosynthesis) in Poecile atricapillus.
